# Propanoate metabolism - Fuscovulum ytuae
KEGG pathway fyt00640
Organism: Fuscovulum ytuae (Prokaryotes > Bacteria > Alphaproteobacteria > Fuscovulum)
The steps and any description are KEGG's general ones. This genome's genes are matched to them by orthology.
Only part of this genome's gene assignments is listed here.
Class: Metabolism > Carbohydrate metabolism

[Propanoyl-CoA metabolism, propanoyl-CoA => succinyl-CoA (module M00741, complete in this genome)]
Step 1: Propanoyl-CoA => (S)-Methylmalonyl-CoA. ATP + Propanoyl-CoA + HCO3- <=> ADP + Orthophosphate + (S)-Methylmalonyl-CoA (R01859, EC 6.4.1.3). Catalysed by propionyl-CoA carboxylase alpha subunit: QF092_07320; propionyl-CoA carboxylase beta subunit: QF092_07345.
Step 2: (S)-Methylmalonyl-CoA <=> (R)-Methylmalonyl-CoA. (R)-Methylmalonyl-CoA <=> (S)-Methylmalonyl-CoA (R02765, EC 5.1.99.1). Catalysed by methylmalonyl-CoA/ethylmalonyl-CoA epimerase: mce (QF092_00790).
Step 3: (R)-Methylmalonyl-CoA <=> Succinyl-CoA (R00833, EC 5.4.99.2). Catalysed by methylmalonyl-CoA mutase: scpA (QF092_07310).

[Further reactions]
Propenoyl-CoA <=> 3-Hydroxypropionyl-CoA. 3-Hydroxypropionyl-CoA <=> Propenoyl-CoA + H2O (R03045, EC 4.2.1.17). Catalysed by enoyl-CoA hydratase: QF092_08645; 3-hydroxyacyl-CoA dehydrogenase / enoyl-CoA hydratase / 3-hydroxybutyryl-CoA epimerase: QF092_09685.
3-Oxopropanoate => Acetyl-CoA. 3-Oxopropanoate + CoA + NAD+ <=> Acetyl-CoA + CO2 + NADH + H+ (R00705, EC 1.2.1.18, 1.2.1.27). Catalysed by malonate-semialdehyde dehydrogenase (acetylating) / methylmalonate-semialdehyde dehydrogenase: QF092_03520.
3-Oxopropanoate => Acetyl-CoA. 3-Oxopropanoate + CoA + NADP+ <=> Acetyl-CoA + CO2 + NADPH + H+ (R00706, EC 1.2.1.18). Catalysed by malonate-semialdehyde dehydrogenase (acetylating) / methylmalonate-semialdehyde dehydrogenase: QF092_03520.
2-Methylcitrate => (Z)-But-2-ene-1,2,3-tricarboxylate. 2-Methylcitrate <=> (Z)-But-2-ene-1,2,3-tricarboxylate + H2O (R04424, EC 4.2.1.79). Catalysed by 2-methylcitrate dehydratase: QF092_17785.
(Z)-But-2-ene-1,2,3-tricarboxylate <=> (2S,3R)-3-Hydroxybutane-1,2,3-tricarboxylate. (2S,3R)-3-Hydroxybutane-1,2,3-tricarboxylate <=> (Z)-But-2-ene-1,2,3-tricarboxylate + H2O (R04425, EC 4.2.1.99). Catalysed by aconitate hydratase A / 2-methylisocitrate dehydratase: acnA (QF092_04695).
Propanoyl-CoA <=> Propionyladenylate. Propionyladenylate + CoA <=> AMP + Propanoyl-CoA (R00926, EC 6.2.1.1, 6.2.1.17). Catalysed by acetyl-CoA synthetase: acs (QF092_07105); propionyl-CoA synthetase: QF092_18475.
Propionyladenylate <=> Propanoate. ATP + Propanoate <=> Diphosphate + Propionyladenylate (R01354, EC 6.2.1.1, 6.2.1.17). Catalysed by acetyl-CoA synthetase: acs; propionyl-CoA synthetase: QF092_18475.
Enzyme N6-(dihydrolipoyl)lysine => Enzyme N6-(lipoyl)lysine. Enzyme N6-(dihydrolipoyl)lysine + NAD+ <=> Enzyme N6-(lipoyl)lysine + NADH + H+ (R07618, EC 1.8.1.4). Catalysed by dihydrolipoyl dehydrogenase: lpdA (QF092_03490), lpdA (QF092_08975).
Propanoate <=> Propanoyl-CoA. Acetyl-CoA + Propanoate <=> Acetate + Propanoyl-CoA (R00928, EC 2.8.3.1). Catalysed by propionate CoA-transferase: QF092_13650.
Propanoate <=> Propanoyl phosphate. ATP + Propanoate <=> ADP + Propanoyl phosphate (R01353, EC 2.7.2.1). Catalysed by acetate kinase: QF092_06130.
beta-Alanine <=> 3-Oxopropanoate. beta-Alanine + 2-Oxoglutarate <=> 3-Oxopropanoate + L-Glutamate (R00908, EC 2.6.1.19). Catalysed by 4-aminobutyrate aminotransferase: QF092_07425.
Acetyl-CoA => Malonyl-CoA. ATP + Acetyl-CoA + HCO3- <=> ADP + Orthophosphate + Malonyl-CoA (R00742, EC 6.4.1.2). Catalysed by acetyl-CoA carboxylase, biotin carboxylase subunit: accC (QF092_02985), QF092_03250; acetyl-CoA carboxylase carboxyl transferase subunit alpha: QF092_14500; acetyl-CoA carboxylase carboxyl transferase subunit beta: accD (QF092_11120); acetyl-CoA carboxylase biotin carboxyl carrier protein: accB (QF092_02990), QF092_03255.
(S)-Methylmalonate semialdehyde => Propanoyl-CoA. (S)-Methylmalonate semialdehyde + CoA + NAD+ <=> Propanoyl-CoA + CO2 + NADH + H+ (R00935, EC 1.2.1.27). Catalysed by malonate-semialdehyde dehydrogenase (acetylating) / methylmalonate-semialdehyde dehydrogenase: QF092_03520.
Succinate <=> Succinyl-CoA. ATP + Succinate + CoA <=> ADP + Orthophosphate + Succinyl-CoA (R00405, EC 6.2.1.5). Catalysed by succinyl-CoA synthetase alpha subunit: sucD (QF092_08950); succinyl-CoA synthetase beta subunit: sucC (QF092_08945).
(S)-Lactate <=> Lactoyl-CoA. Lactoyl-CoA + Propanoate <=> (S)-Lactate + Propanoyl-CoA (R01449, EC 2.8.3.1). Catalysed by propionate CoA-transferase: QF092_13650.

[Modules complete in this genome]
Propanoyl-CoA metabolism, propanoyl-CoA => succinyl-CoA (M00741)
